# Porphyrin metabolism - Moniliophthora perniciosa
KEGG pathway mpr00860
Organism: Moniliophthora perniciosa (Eukaryotes > Fungi > Basidiomycetes > Agaricomycetes)
The steps and any description are KEGG's general ones. This genome's genes are matched to them by orthology.
Class: Metabolism > Metabolism of cofactors and vitamins

Heme biosynthesis, plants and bacteria, glutamate => heme (module M00121, partly present):
1. L-Glutamate => L-Glutamyl-tRNA(Glu). Reaction R05578. No gene is listed for this step.
2. L-Glutamyl-tRNA(Glu) => (S)-4-Amino-5-oxopentanoate. Reaction R04109. No gene is listed for this step.
3. (S)-4-Amino-5-oxopentanoate => 5-Aminolevulinate. Reaction R02272. No gene is listed for this step.
4. 5-Aminolevulinate => Porphobilinogen. 2 5-Aminolevulinate <=> Porphobilinogen + 2 H2O (R00036, EC 4.2.1.24). Catalysed by porphobilinogen synthase: MPER_04561.
5. Porphobilinogen => Hydroxymethylbilane. 4 Porphobilinogen + H2O <=> Hydroxymethylbilane + 4 Ammonia (R00084, EC 2.5.1.61). Catalysed by hydroxymethylbilane synthase: MPER_12057.
6. Hydroxymethylbilane => Uroporphyrinogen III. Reaction R03165. No gene is listed for this step.
7. Uroporphyrinogen III => Coproporphyrinogen III. Uroporphyrinogen III <=> Coproporphyrinogen III + 4 CO2 (R03197, EC 4.1.1.37). Catalysed by uroporphyrinogen decarboxylase: MPER_03269.
8. Coproporphyrinogen III => Protoporphyrinogen IX. Coproporphyrinogen III + Oxygen <=> Protoporphyrinogen IX + 2 CO2 + 2 H2O (R03220, EC 1.3.3.3). Catalysed by coproporphyrinogen III oxidase: MPER_06868.
9. Protoporphyrinogen IX => Protoporphyrin. Protoporphyrinogen IX + 3 Oxygen <=> Protoporphyrin + 3 Hydrogen peroxide (R03222, EC 1.3.3.4). Catalysed by protoporphyrinogen/coproporphyrinogen III oxidase: MPER_12747.
10. Protoporphyrin => Heme. Reaction R00310. No gene is listed for this step.

Siroheme biosynthesis, glutamyl-tRNA => siroheme (module M00846, partly present):
1. L-Glutamyl-tRNA(Glu) => (S)-4-Amino-5-oxopentanoate. Reaction R04109. No gene is listed for this step.
2. (S)-4-Amino-5-oxopentanoate => 5-Aminolevulinate. Reaction R02272. No gene is listed for this step.
3. 5-Aminolevulinate => Porphobilinogen. Reaction R00036 (MPER_04561), as in step 4 of module M00121.
4. Porphobilinogen => Hydroxymethylbilane. Reaction R00084 (MPER_12057), as in step 5 of module M00121.
5. Hydroxymethylbilane => Uroporphyrinogen III. Reaction R03165. No gene is listed for this step.
6. Uroporphyrinogen III => Precorrin 2. 2 S-Adenosyl-L-methionine + Uroporphyrinogen III <=> 2 S-Adenosyl-L-homocysteine + Precorrin 2 (R03194, EC 2.1.1.107). Catalysed by uroporphyrin-III C-methyltransferase: MPER_04438.
7. Precorrin 2 => Sirohydrochlorin. Precorrin 2 + NAD+ <=> Sirohydrochlorin + NADH + H+ (R03947, EC 1.3.1.76). Catalysed by precorrin-2 dehydrogenase / sirohydrochlorin ferrochelatase: MPER_06565.
8. Sirohydrochlorin => Siroheme. Siroheme + 2 H+ <=> Fe2+ + Sirohydrochlorin (R02864, EC 4.99.1.4). Catalysed by precorrin-2 dehydrogenase / sirohydrochlorin ferrochelatase: MPER_06565.

Further reactions:
* Coproporphyrinogen III => Coproporphyrin III. Coproporphyrinogen III + 3 Oxygen <=> Coproporphyrin III + 3 Hydrogen peroxide (R04178, EC 1.3.3.15). Catalysed by protoporphyrinogen/coproporphyrinogen III oxidase: MPER_12747.
* Uroporphyrinogen I => Coproporphyrinogen I. Uroporphyrinogen I <=> Coproporphyrinogen I + 4 CO2 (R04972, EC 4.1.1.37). Catalysed by uroporphyrinogen decarboxylase: MPER_03269.
* Heme => Cytochrome c. Cytochrome c <=> Apocytochrome c + Heme (R02480, EC 4.4.1.17). Catalysed by cytochrome c heme-lyase: MPER_05879.
* Heme => Heme O. Heme + H2O + trans,trans-Farnesyl diphosphate <=> Heme O + Diphosphate (R07411, EC 2.5.1.141). Catalysed by heme o synthase: MPER_08169.
* Heme O => Heme A. Heme O + H2O + 2 Acceptor <=> Heme A + 2 Reduced acceptor (R07412, EC 1.17.99.9). Catalysed by heme a synthase: MPER_09003.
* Heme => Biliverdin + Fe2+. Heme + 6 Reduced ferredoxin + 3 Oxygen + 6 H+ <=> Biliverdin + Fe2+ + CO + 6 Oxidized ferredoxin + 3 H2O (R11579, EC 1.14.15.20). Catalysed by heme oxygenase (biliverdin-producing, ferredoxin): MPER_11565.
